Organism: Pseudomonas graminis. Proteins placed by automatic annotation (unreviewed entries).

Sub-pathway: (R)-lactate from methylglyoxal
Step 1 of 2: lactoylglutathione lyase (EC 4.4.1.5). Genes: FX982_03648 (A0A6M8MD43)
  (R)-S-lactoylglutathione = methylglyoxal + glutathione [RHEA:19069]
Step 2 of 2: hydroxyacylglutathione hydrolase (EC 3.1.2.6). Genes: gloB (FX982_02887, A0A6M8MNX1)
  an S-(2-hydroxyacyl)glutathione + H2O = a 2-hydroxy carboxylate + glutathione + H(+) [RHEA:21864]

Pathway: methylglyoxal degradation (secondary metabolite metabolism) in Pseudomonas graminis.
